D-ribose degradation in Streptomyces dysideae

Class: Carbohydrate metabolism. Proteins placed by automatic annotation (unreviewed entries).

Sub-pathway: D-ribose 5-phosphate from beta-D-ribopyranose
Step 2 of 2: ribokinase (EC 2.7.1.15). Genes: rbsK (AQJ91_15735, A0A117S0S6)
  D-ribose + ATP = D-ribose 5-phosphate + ADP + H(+) [RHEA:13697]
